Glutamate metabolism in Thermobifida fusca YX
Subsystem of EMBL GEMs Thermobifida fusca YX, a genome-scale metabolic model of Thermobifida fusca YX. It holds 3 reactions and 4 genes.
The model file names no subsystems; reactions are grouped by the subsystem or pathway that their identifiers have in BiGG, VMH, KEGG or MetaCyc, so a group may be only a fragment of its pathway.

1. Glutamate dehydrogenase  NAD, EC 1.4.1.4
   L-Glutamate + H2O + NAD+ => 2-Oxoglutarate + H+ + NADH + Ammonium  (cytosol)
   Genes: TFU_RS12335 [WP_016189161_1]

2. Glutamate dehydrogenase (NADP), EC 1.4.1.4
   L-Glutamate + H2O + NADP+ <=> 2-Oxoglutarate + H+ + NADPH + Ammonium  (cytosol)
   Genes: gdhA [WP_011291805_1]

3. Glutamate synthase (NADPH), EC 1.4.1.13
   2-Oxoglutarate + L-Glutamine + H+ + NADPH => 2 L-Glutamate + NADP+  (cytosol)
   Genes: gltB [WP_011291620_1] and gltD [WP_011291621_1]

Genes: TFU_RS12335, gdhA, gltB, gltD